A KEGG organism pathway
Organism: Yamadazyma tenuis (Eukaryotes > Fungi > Ascomycetes > Pichiomycetes)
The steps and any description are KEGG's general ones. This genome's genes are matched to them by orthology.

Reaction sequence 1:
Step 1: Formaldehyde => Glycerone. D-Xylulose 5-phosphate + Formaldehyde <=> D-Glyceraldehyde 3-phosphate + Glycerone (R01440, EC 2.2.1.3). Catalysed by dihydroxyacetone synthase: PSN45_000421 (18249505).
Step 2: Glycerone => Glycerone phosphate. ATP + Glycerone <=> ADP + Glycerone phosphate (R01011, EC 2.7.1.29). Catalysed by triose/dihydroxyacetone kinase / FAD-AMP lyase (cyclizing): DAK2 (18246129), PSN45_004205 (18250712).
Step 3: Glycerone phosphate <=> D-Fructose 1,6-bisphosphate. D-Fructose 1,6-bisphosphate <=> Glycerone phosphate + D-Glyceraldehyde 3-phosphate (R01068, EC 4.1.2.13). Catalysed by fructose-bisphosphate aldolase, class II: FBA1 (18248206).
Step 4: D-Fructose 1,6-bisphosphate => D-Fructose 6-phosphate. D-Fructose 1,6-bisphosphate + H2O <=> D-Fructose 6-phosphate + Orthophosphate (R00762, EC 3.1.3.11). Catalysed by fructose-1,6-bisphosphatase I: FBP1 (18249755).

Reaction sequence 2:
Step 1: 3-Phospho-D-glycerate => 3-Phosphonooxypyruvate. 3-Phospho-D-glycerate + NAD+ <=> 3-Phosphonooxypyruvate + NADH + H+ (R01513, EC 1.1.1.95). Catalysed by D-3-phosphoglycerate dehydrogenase / 2-oxoglutarate reductase: SER33 (18248209).
Step 2: 3-Phosphonooxypyruvate => O-Phospho-L-serine. O-Phospho-L-serine + 2-Oxoglutarate <=> 3-Phosphonooxypyruvate + L-Glutamate (R04173, EC 2.6.1.52). Catalysed by phosphoserine aminotransferase: SER1 (18248117).
Step 3: O-Phospho-L-serine => L-Serine. O-Phospho-L-serine + H2O <=> L-Serine + Orthophosphate (R00582, EC 3.1.3.3). Catalysed by phosphoserine phosphatase: SER2 (18245420).

Further reactions:
- L-Serine => Hydroxypyruvate. L-Serine + Glyoxylate <=> Hydroxypyruvate + Glycine (R00588, EC 2.6.1.45). Catalysed by alanine-glyoxylate transaminase / serine-glyoxylate transaminase / serine-pyruvate transaminase: PSN45_004077 (18247158).
- 2-Phospho-D-glycerate <=> Phosphoenolpyruvate. 2-Phospho-D-glycerate <=> Phosphoenolpyruvate + H2O (R00658, EC 4.2.1.11). Catalysed by enolase 1/2/3: ENO1 (18250307).
- Acetate <=> Acetyl-CoA. ATP + Acetate + CoA <=> AMP + Diphosphate + Acetyl-CoA (R00235, EC 6.2.1.1). Catalysed by acetyl-CoA synthetase: ACS2 (18245756), ACS1 (18250821).
- D-Fructose 6-phosphate => D-Fructose 1,6-bisphosphate. ATP + D-Fructose 6-phosphate <=> ADP + D-Fructose 1,6-bisphosphate (R00756, EC 2.7.1.11). Catalysed by 6-phosphofructokinase 1: PFK2 (18249368).
- 2-Phospho-D-glycerate <=> 3-Phospho-D-glycerate (R01518, EC 5.4.2.11). Catalysed by 2,3-bisphosphoglycerate-dependent phosphoglycerate mutase: GPM1 (18248168), GPM2 (90982140).
- Formate => CO2. Formate + NAD+ <=> H+ + CO2 + NADH (R00519, EC 1.17.1.9). Catalysed by formate dehydrogenase: FDH1 (18246417).
- S-(Hydroxymethyl)glutathione => S-Formylglutathione. S-(Hydroxymethyl)glutathione + NAD+ <=> S-Formylglutathione + NADH + H+ (R06983, EC 1.1.1.284). Catalysed by S-(hydroxymethyl)glutathione dehydrogenase / alcohol dehydrogenase: FDH3 (18246724).

Name of this pathway: Methane metabolism - Yamadazyma tenuis
KEGG pathway cten00680
Class: Metabolism > Energy metabolism

Modules complete in this genome:
- Serine biosynthesis, glycerate-3P => serine (M00020)
- Formaldehyde assimilation, xylulose monophosphate pathway (M00344)
